L-homocysteine biosynthesis in Rhodovulum kholense

Class: Amino-acid biosynthesis. Proteins placed by automatic annotation (unreviewed entries).

Sub-pathway: L-homocysteine from S-adenosyl-L-homocysteine
Step 1 of 1: adenosylhomocysteinase (EC 3.13.2.1). Genes: ahcY (C8N38_104204, A0A8E2VKP9)
  S-adenosyl-L-homocysteine + H2O = L-homocysteine + adenosine [RHEA:21708]
